Aromatic amino acid biosynthesis in Vescimonas fastidiosa MM35

Genome GCF_018326305.1 (Clostridia); 8 of 23 orthologous groups present.

- AroGA, 3-deoxy-D-arabino-heptulosonate 7-phosphate (DAHP) synthase (COG2876; EC 2.5.1.54): KI236_RS07015 (WP_212820504.1, 334 aa)
- AroB, 3-dehydroquinate synthetase (COG0337; EC 4.2.3.4): KI236_RS07020 (WP_212820506.1, 352 aa)
- AroQ, 3-dehydroquinate dehydratase (COG0757; EC 4.2.1.10): KI236_RS07045 (WP_212820515.1, 145 aa)
- AroE, Shikimate 5-dehydrogenase (COG0169; EC 1.1.1.25): KI236_RS07040 (WP_212820513.1, 420 aa)
- AroK, Shikimate kinase (COG0703; EC 2.7.1.71): KI236_RS07040 (WP_212820513.1, 420 aa)
- AroA, 5-enolpyruvylshikimate-3-phosphate synthase (COG0128; EC 2.5.1.19): KI236_RS07025 (WP_212820508.1, 418 aa)
- AroC, Chorismate synthase (COG0082; EC 4.2.3.5): KI236_RS07030 (WP_212820510.1, 358 aa)
- PheA, Chorismate mutase (COG1605; EC 5.4.99.5): KI236_RS07035 (WP_212820512.1, 91 aa)
Not found in this genome: AroG1 (COG0722), AroG2 (COG3200), AroD (COG0710), AroK2 (COG1685), AroH (COG4401), PheA2 (COG0077), TyrA (COG0287), TrpE (COG0147), PabA (COG0512), TrpD (COG0547), TrpF (COG0135), TrpC (COG0134), TrpA (COG0159), TrpB (COG0133), TrpB2 (COG1350)
